Phosphatidylethanolamine biosynthesis in Meyerozyma guilliermondii ATCC 6260

Class: Phospholipid metabolism. Proteins placed by automatic annotation (unreviewed entries).

Sub-pathway: phosphatidylethanolamine from CDP-diacylglycerol
Step 1 of 2: CDP-diacylglycerol--serine O-phosphatidyltransferase (EC 2.7.8.8). Genes: PGUG_02313 (A5DGB2)
  a CDP-1,2-diacyl-sn-glycerol + L-serine = a 1,2-diacyl-sn-glycero-3-phospho-L-serine + CMP + H(+) [RHEA:16913]
Step 2 of 2: phosphatidylserine decarboxylase (EC 4.1.1.65). Genes: PSD2 (PGUG_03044, A5DIE3), PSD1 (PGUG_04731, A5DN80)
  a 1,2-diacyl-sn-glycero-3-phospho-L-serine + H(+) = a 1,2-diacyl-sn-glycero-3-phosphoethanolamine + CO2 [RHEA:20828]

Not placed at a step:
Other members. Genes: PGUG_02085 (A5DFN4)
